# Vitamin B6 metabolism - Arsenophonus endosymbiont of Aphis craccivora
KEGG pathway aed00750
Organism: Arsenophonus endosymbiont of Aphis craccivora (Prokaryotes > Bacteria > Enterobacteria > Arsenophonus)
Genes are placed on KEGG's reference pathway by orthology. The organism may not use every step.
Class: Metabolism > Metabolism of cofactors and vitamins

Pyridoxal phosphate biosynthesis, erythrose-4P => pyridoxal-P (module M00124, partly present)
Step 1: D-Erythrose 4-phosphate <=> 4-Phospho-D-erythronate. D-Erythrose 4-phosphate + NAD+ + H2O <=> 4-Phospho-D-erythronate + NADH + H+ (R01825, EC 1.2.1.72). Catalysed by D-erythrose 4-phosphate dehydrogenase: E3U36_05680.
Step 2: 4-Phospho-D-erythronate <=> 2-Oxo-3-hydroxy-4-phosphobutanoate. 4-Phospho-D-erythronate + NAD+ <=> 2-Oxo-3-hydroxy-4-phosphobutanoate + NADH + H+ (R04210, EC 1.1.1.290). Catalysed by erythronate-4-phosphate dehydrogenase: pdxB (E3U36_08215).
Step 3: 2-Oxo-3-hydroxy-4-phosphobutanoate <=> O-Phospho-4-hydroxy-L-threonine. O-Phospho-4-hydroxy-L-threonine + 2-Oxoglutarate <=> 2-Oxo-3-hydroxy-4-phosphobutanoate + L-Glutamate (R05085, EC 2.6.1.52). Catalysed by phosphoserine aminotransferase: serC (E3U36_07375).
Step 4: O-Phospho-4-hydroxy-L-threonine => 2-Amino-3-oxo-4-phosphonooxybutyrate. O-Phospho-4-hydroxy-L-threonine + NAD+ <=> 2-Amino-3-oxo-4-phosphonooxybutyrate + NADH + H+ (R05681, EC 1.1.1.262). Catalysed by 4-hydroxythreonine-4-phosphate dehydrogenase: pdxA (E3U36_08385).
Step 5: 2-Amino-3-oxo-4-phosphonooxybutyrate => 3-Amino-2-oxopropyl phosphate. 2-Amino-3-oxo-4-phosphonooxybutyrate <=> 3-Amino-2-oxopropyl phosphate + CO2 (R07406, EC 1.1.1.262). Catalysed by 4-hydroxythreonine-4-phosphate dehydrogenase: pdxA.
Step 6: 3-Amino-2-oxopropyl phosphate => Pyridoxine phosphate. 3-Amino-2-oxopropyl phosphate + 1-Deoxy-D-xylulose 5-phosphate <=> Pyridoxine phosphate + Orthophosphate + 2 H2O (R05838, EC 2.6.99.2). Catalysed by pyridoxine 5-phosphate synthase: pdxJ (E3U36_00740).
Step 7: Pyridoxine phosphate => Pyridoxal phosphate. Reaction R00278. No gene is listed for this step.

Further reactions
* Pyridoxal => Pyridoxal phosphate. ATP + Pyridoxal <=> ADP + Pyridoxal phosphate (R00174, EC 2.7.1.35). Catalysed by pyridoxine kinase: pdxY (E3U36_01555).
* Pyridoxal phosphate => Pyridoxal. Pyridoxal phosphate + H2O <=> Pyridoxal + Orthophosphate (R00173, EC 3.1.3.74). Catalysed by pyridoxal phosphatase: E3U36_01420.
* Pyridoxine => Pyridoxine phosphate. ATP + Pyridoxine <=> ADP + Pyridoxine phosphate (R01909, EC 2.7.1.35). Catalysed by pyridoxine kinase: pdxY.
* Pyridoxamine => Pyridoxamine phosphate. ATP + Pyridoxamine <=> ADP + Pyridoxamine phosphate (R02493, EC 2.7.1.35). Catalysed by pyridoxine kinase: pdxY.
